Organism: Callithrix jacchus

Ligands in cell-cell communication lists:
- CXCL12: listed by ConnectomeDB2025; inferred from the human pair; PMID 26971834

Receptor: GPR17